Organism: Lotus japonicus
Source: MapMan bin assignment (MapMan store resource 543)

Genes assigned to this bin (1):
- lotjagi5g1v0350400

MapMan bin: RNA processing > mRNA silencing > miRNA pathway > RNA-induced silencing complex (RISC) assembly and export > assembly factor (TRN1)
Identifier: 16.5.2.2.3
Parent bin: RNA processing > mRNA silencing > miRNA pathway > RNA-induced silencing complex (RISC) assembly and export
